Phospholipid metabolism in Vibrio qinghaiensis

Class: Lipid metabolism. Proteins placed by automatic annotation (unreviewed entries).

Member: acyl phosphate:glycerol-3-phosphate acyltransferase (EC 2.3.1.275). Genes: plsY (CCZ37_02150, A0A223MV87)
  an acyl phosphate + sn-glycerol 3-phosphate = a 1-acyl-sn-glycero-3-phosphate + phosphate [RHEA:34075]
Member: phosphate acyltransferase (EC 2.3.1.274). Genes: plsX (CCZ37_08745, A0A223MZ61)
  a fatty acyl-[ACP] + phosphate = an acyl phosphate + holo-[ACP] [RHEA:42292]
